Monobactam biosynthesis in Ogataea polymorpha
Subsystem of MERGEMODELS (hanpo-GEM), a genome-scale metabolic model of Ogataea polymorpha. It holds 3 reactions and 3 genes.

1. aspartate kinase, EC 2.7.2.4
   ATP + L-aspartate → 4-phospho-L-aspartate + ADP  (cytoplasm)
   Genes: Hanpo2_76258
   Note: Included by getModelFromHomology

2. aspartate-semialdehyde dehydrogenase, EC 1.2.1.11
   4-phospho-L-aspartate + H+ + NADPH → L-aspartate 4-semialdehyde + NADP(+) + phosphate  (cytoplasm)
   Genes: Hanpo2_17263
   Note: Included by getModelFromHomology

3. sulfate adenylyltransferase, EC 2.7.7.4
   ATP + H+ + sulphate → 5'-adenylyl sulfate + diphosphate  (cytoplasm)
   Genes: Hanpo2_16498
   Note: Included by getModelFromHomology